Pathway: Signaling pathways regulating pluripotency of stem cells - Arvicanthis niloticus (African grass rat)
KEGG pathway anu04550
Organism: Arvicanthis niloticus (African grass rat) (Eukaryotes > Animals > Mammals > Rodents)
Projected from a reference pathway through KEGG orthologs, so not all of it need apply to this organism.
Class: Cellular Processes > Cellular community - eukaryotes

Interactions and regulation (reference wiring, genes placed by orthology)
- Lif activates Lifr/Il6st.
- Lifr/Il6st activates Jak1/Jak2/Jak3, Grb2 and Pik3cb group (Pik3cb, Pik3ca, Pik3cd, Pik3r3, Pik3r2, Pik3r1).
- Pik3cb group indirectly activates Akt1/Akt2/Akt3.
- Grb2 indirectly activates Map2k1/Map2k2.
- Map2k1/Map2k2 activates Mapk3/Mapk1 by phosphorylation.
- Mapk3/Mapk1 inhibits Tbx3.
- Tbx3 induces expression of Nanog/117710255 [NANOG].
- Nanog/117710255 [NANOG] induces expression of Pou5f1/117724197 [POU5F].
- Pou5f1/117724197 [POU5F] induces expression of Sox2.
- Sox2 induces expression of Nanog/117710255 [NANOG].
- Jak1/Jak2/Jak3 activates Stat3.
- Stat3 induces expression of Klf4 and Myc group (Myc, 117695826 [MYC], 117695848 [MYC], 117696009 [MYC], 143437312 [MYC], 143437314 [MYC]).
- Klf4 induces expression of Sox2.
- Inhba group (Inhba, Inhbb, Inhbc, Inhbe) activates Acvr1b group (Acvr1b, Acvr1c, Acvr2a, Acvr2b).
- Acvr1b group activates Smad2/Smad3.
- Nodal activates Acvr1b group.
- Bmp4 activates Bmpr1a group (Bmpr1a, Bmpr1b, Acvr1, Bmpr2).
- Bmpr1a group activates Smad1/Smad5/Smad9.
- Bmpr1a group indirectly inhibits Mapk3/Mapk1 and Mapk12 group (Mapk12, Mapk11, Mapk14, Mapk13).
- Smad1/Smad5/Smad9 induces expression of Dusp9 and Id1 group (Id1, Id2, Id3, Id4).
- Smad1/Smad5/Smad9 binds Smad4.
- Dusp9 inhibits Mapk3/Mapk1.
- Wnt1 group (Wnt1, Wnt2b, Wnt2, Wnt3a, Wnt3, Wnt4, Wnt5a, Wnt5b, Wnt6, Wnt7a, Wnt7b, Wnt8a, Wnt8b, Wnt9b, Wnt9a, Wnt10a, Wnt10b, Wnt11, Wnt16) activates Fzd2 group (Fzd2, Fzd3, Fzd4, Fzd5, Fzd8, Fzd6, Fzd7, Fzd1, Fzd9, Fzd10).
- Fzd2 group activates Dvl1/Dvl2/Dvl3.
- Dvl1/Dvl2/Dvl3 inhibits Gsk3b.
- Gsk3b inhibits Ctnnb1 by phosphorylation.
- Ctnnb1 inhibits Tcf3.
- Tcf3 represses expression of Esrrb.
- The complex of Apc2/Apc + Axin1/Axin2 + Ctnnb1 activates Tcf7.
- Smad2/Smad3 binds Smad4.
- Fgf2 activates Fgfr1 group (Fgfr1, Fgfr2, Fgfr3, Fgfr4).
- Fgfr1 group activates Hras/Kras/Nras and Pik3cb group.
- Hras/Kras/Nras activates Raf1.
- Raf1 activates Map2k1/Map2k2 by phosphorylation.
- Igf1 activates Igf1r.
- Igf1r activates Pik3cb group.
- Wnt1 group activates Fzd2 group.
- Gsk3b inhibits Myc group by phosphorylation.

Genes
- Wnt2b (117707808): protein Wnt-2b [K00182]
- Wnt2 (117720625): protein Wnt-2 [K00182]
- Wnt3a (117711043): protein Wnt-3a [K00312]
- Wnt3 (117711124): proto-oncogene Wnt-3 [K00312]
- Wnt4 (117708522): protein Wnt-4 [K00408]
- Wnt5a (117705984): protein Wnt-5a isoform X1 [K00444]
- Wnt5b (117714850): protein Wnt-5b isoform X1 [K00444]
- Wnt6 (117705525): protein Wnt-6 [K00445]
- Wnt7a (117715606): protein Wnt-7a [K00572]
- Wnt7b (117718736): protein Wnt-7b isoform X1 [K00572]
- Wnt8a (117719527): LOW QUALITY PROTEIN: protein Wnt-8a [K00714]
- Wnt8b (117723524): protein Wnt-8b [K00714]
- Pik3cb (117693421): phosphatidylinositol 4,5-bisphosphate 3-kinase catalytic subunit beta isoform [K00922; EC 2.7.1.153]
- Pik3ca (117706649): phosphatidylinositol 4,5-bisphosphate 3-kinase catalytic subunit alpha isoform [K00922; EC 2.7.1.153]
- Pik3cd (117708986): phosphatidylinositol 4,5-bisphosphate 3-kinase catalytic subunit delta isoform isoform X1 [K00922; EC 2.7.1.153]
- Wnt9b (117711739): protein Wnt-9b [K01064]
- Wnt9a (117711758): protein Wnt-9a [K01064]
- Wnt10a (117705409): protein Wnt-10a isoform X1 [K01357]
- Wnt10b (117719001): protein Wnt-10b [K01357]
- Wnt11 (117723911): protein Wnt-11 isoform X1 [K01384]
- Wnt16 (117720614): protein Wnt-16 [K01558]
- Apc2 (117696137): adenomatous polyposis coli protein 2 isoform X1 [K02085]
- Apc (117719879): adenomatous polyposis coli protein isoform X1 [K02085]
- Apc2 (143435845): adenomatosis polyposis coli protein [K02085]
- Ctnnb1 (117693212): catenin beta-1 [K02105]
- Axin1 (117710223): axin-1 isoform X1 [K02157]
- Fzd2 (117711178): frizzled-2 [K02235]
- Fzd3 (117706086): frizzled-3 [K02329]
- Dvl1 (117708963): segment polarity protein dishevelled homolog DVL-1 isoform X1 [K02353]
- Dvl2 (117711752): segment polarity protein dishevelled homolog DVL-2 [K02353]
- Dvl3 (117717957): segment polarity protein dishevelled homolog DVL-3 isoform X1 [K02353]
- Fzd4 (117722634): frizzled-4 [K02354]
- Fzd5 (117705098): frizzled-5 [K02375]
- Fzd8 (117714080): frizzled-8 [K02375]
- Fzd6 (117719203): frizzled-6 [K02376]
- Fzd7 (117706218): frizzled-7 [K02432]
- Fzd1 (117720668): frizzled-1 [K02432]
- Tcf7 (117710774): transcription factor 7 isoform X1 [K02620]
- Pik3r3 (117708961): phosphatidylinositol 3-kinase regulatory subunit gamma isoform X1 [K02649]
- Pik3r2 (117721973): phosphatidylinositol 3-kinase regulatory subunit beta isoform X1 [K02649]
- Pik3r1 (117723761): phosphatidylinositol 3-kinase regulatory subunit alpha isoform X2 [K02649]
- Hras (117706664): GTPase HRas isoform X1 [K02833]
- Fzd9 (117698106): frizzled-9 [K02842]
- Fzd10 (117698132): frizzled-10 [K02842]
- Fzd10 (143437826): frizzled-10 [K02842]
- Fzd9 (143437893): frizzled-9 [K02842]
- Gsk3b (117718295): glycogen synthase kinase-3 beta isoform X1 [K03083; EC 2.7.11.26]
- Wnt1 (117719132): proto-oncogene Wnt-1 [K03209]
- Fgfr1 (117722071): fibroblast growth factor receptor 1 isoform X1 [K04362; EC 2.7.10.1]
- Grb2 (117711195): growth factor receptor-bound protein 2 [K04364]
- Raf1 (117715476): RAF proto-oncogene serine/threonine-protein kinase isoform X2 [K04366; EC 2.7.11.1]
- Map2k1 (117699009): dual specificity mitogen-activated protein kinase kinase 1 [K04368; EC 2.7.12.2]
- Map2k1 (143439404): dual specificity mitogen-activated protein kinase kinase 1 [K04368; EC 2.7.12.2]
- Map2k2 (117696143): dual specificity mitogen-activated protein kinase kinase 2 isoform X1 [K04369; EC 2.7.12.2]
- Map2k2 (143435803): dual specificity mitogen-activated protein kinase kinase 2 isoform X1 [K04369; EC 2.7.12.2]
- Mapk3 (117693439): mitogen-activated protein kinase 3 [K04371; EC 2.7.11.24]
- Mapk1 (117717711): mitogen-activated protein kinase 1 [K04371; EC 2.7.11.24]
- 117695826: Myc proto-oncogene protein [K04377]
- 117695848: Myc proto-oncogene protein [K04377]
- 117696009: myc proto-oncogene protein-like [K04377]
- Myc (117719150): myc proto-oncogene protein [K04377]
- 143437312: myc proto-oncogene protein-like [K04377]
- 143437314: myc proto-oncogene protein-like [K04377]
- Axin2 (117710764): axin-2 [K04385]
- Mapk12 (117718601): mitogen-activated protein kinase 12 isoform X1 [K04441; EC 2.7.11.24]
- Mapk11 (117718602): mitogen-activated protein kinase 11 [K04441; EC 2.7.11.24]
- Mapk14 (117724304): mitogen-activated protein kinase 14 isoform X1 [K04441; EC 2.7.11.24]
- Mapk13 (117724423): mitogen-activated protein kinase 13 [K04441; EC 2.7.11.24]
- Jak2 (117713084): tyrosine-protein kinase JAK2 [K04447; EC 2.7.10.2]
- Akt1 (117697536): RAC-alpha serine/threonine-protein kinase isoform X1 [K04456; EC 2.7.11.1]
- Akt2 (117706636): RAC-beta serine/threonine-protein kinase isoform X1 [K04456; EC 2.7.11.1]
- Akt3 (117721481): RAC-gamma serine/threonine-protein kinase isoform X1 [K04456; EC 2.7.11.1]
- Akt1 (143436721): RAC-alpha serine/threonine-protein kinase [K04456; EC 2.7.11.1]
- Smad2 (117719725): mothers against decapentaplegic homolog 2 isoform X1 [K04500]
- Smad4 (117719590): mothers against decapentaplegic homolog 4 [K04501]
- Bmp4 (117706351): bone morphogenetic protein 4 [K04662]
- Nodal (117724857): nodal [K04666]
- Inhba (117714043): inhibin beta A chain [K04667]
- 117721902: left-right determination factor 2 [K04668]
- 117721920: left-right determination factor 1 [K04668]
- Acvr2a (117703021): activin receptor type-2A isoform X1 [K04670; EC 2.7.11.30]
- Bmpr2 (117706127): bone morphogenetic protein receptor type-2 isoform X1 [K04671; EC 2.7.11.30]
- Bmpr1a (117705188): bone morphogenetic protein receptor type-1A [K04673; EC 2.7.11.30]
- Acvr1 (117703658): activin receptor type-1 [K04675; EC 2.7.11.30]
- Smad1 (117723113): mothers against decapentaplegic homolog 1 [K04676]
- Id1 (117703531): DNA-binding protein inhibitor ID-1 isoform X1 [K04680]
- Stat3 (117710477): signal transducer and activator of transcription 3 isoform X1 [K04692]
- Lifr (117723755): leukemia inhibitory factor receptor [K05058]
- Il6st (117723760): interleukin-6 receptor subunit beta isoform X1 [K05060]
- Igf1r (117715978): insulin-like growth factor 1 receptor [K05087; EC 2.7.10.1]
- Fgfr2 (117704198): fibroblast growth factor receptor 2 isoform X1 [K05093; EC 2.7.10.1]
- Fgfr3 (117712554): fibroblast growth factor receptor 3 isoform X1 [K05094; EC 2.7.10.1]
- Fgfr4 (117713886): fibroblast growth factor receptor 4 isoform X1 [K05095; EC 2.7.10.1]
- Lif (117712964): leukemia inhibitory factor [K05419]
- Igf1 (117696437): insulin-like growth factor I isoform X1 [K05459]
- Igf1 (143436043): insulin-like growth factor 1 [K05459]
- Kras (117714902): GTPase KRas isoform X1 [K07827]
- Nras (117706966): GTPase NRas [K07828]
- Onecut1 (117712339): hepatocyte nuclear factor 6 isoform X2 [K08026]
- Pax6 (117703382): paired box protein Pax-6 isoform X1 [K08031]
- Esrrb (117697341): steroid hormone receptor ERR2 [K08553]
- Esrrb (143436940): steroid hormone receptor ERR2 isoform X1 [K08553]
- Tcf3 (143435840): transcription factor E2-alpha isoform X1 [K09063]
- Hand1 (117711746): heart- and neural crest derivatives-expressed protein 1 [K09071]
- Neurog1 (117713509): neurogenin-1 [K09081]
- Rest (117713111): RE1-silencing transcription factor [K09222]
- Hoxd1 (117704215): homeobox protein Hox-D1 [K09301]
- Hoxb1 (117711483): homeobox protein Hox-B1 [K09301]
- Hoxa1 (117720374): homeobox protein Hox-A1 [K09301]
- Otx1 (117713184): homeobox protein OTX1 [K09326]
- Hesx1 (117706058): homeobox expressed in ES cells 1 [K09354]
- 117724197: LOW QUALITY PROTEIN: POU domain, class 5, transcription factor 1-like [K09367]
- Pou5f1 (117724609): POU domain, class 5, transcription factor 1 [K09367]
- Isl1 (117724043): insulin gene enhancer protein ISL-1 [K09370]
- Zfhx3 (117723175): zinc finger homeobox protein 3 isoform X1 [K09378]
- 117710255: LOW QUALITY PROTEIN: homeobox protein NANOG-like [K10164]
- Nanog (117715743): homeobox protein NANOG [K10164]
- Tbx3 (117697689): T-box transcription factor TBX3 [K10177]
- Tbx3 (143437675): T-box transcription factor TBX3 isoform X1 [K10177]
- Rif1 (117704014): telomere-associated protein RIF1 [K11138]
- Jak1 (117709127): tyrosine-protein kinase JAK1 [K11217; EC 2.7.10.2]
- Jak3 (117721499): tyrosine-protein kinase JAK3 isoform X1 [K11218; EC 2.7.10.2]
- Kat6a (117721430): histone acetyltransferase KAT6A isoform X1 [K11305; EC 2.3.1.48]
- Setdb1 (117706616): histone-lysine N-methyltransferase SETDB1 isoform X1 [K11421; EC 2.1.1.366]
- Bmi1 (117713549): polycomb group RING finger protein 4 [K11459]
- Pcgf2 (117711310): polycomb group RING finger protein 2 [K11460]
- Pcgf6 (117697918): polycomb group RING finger protein 6 [K11470]
- Jarid2 (117713575): protein Jumonji [K11478]
- Pcgf1 (117714692): polycomb group RING finger protein 1 [K11487]
- Pcgf3 (117712719): polycomb group RING finger protein 3 [K11488]
- Pcgf5 (117714269): polycomb group RING finger protein 5 [K11489]
- Acvr1b (117718646): activin receptor type-1B [K13567; EC 2.7.11.30]
- Acvr1c (117703639): activin receptor type-1C [K13568; EC 2.7.11.30]
- Bmpr1b (117707585): bone morphogenetic protein receptor type-1B isoform X1 [K13578; EC 2.7.11.30]
- Acvr2b (117693679): activin receptor type-2B isoform X3 [K13596; EC 2.7.11.30]
- Smarcad1 (117715098): SWI/SNF-related matrix-associated actin-dependent regulator of chromatin subfamily A containing DEAD/H box 1 [K14439; EC 5.6.2.-]
- Meis1 (117712613): homeobox protein Meis1 isoform X2 [K15613]
- Smad5 (117713586): mothers against decapentaplegic homolog 5 [K16790]
- Smad9 (117706560): mothers against decapentaplegic homolog 9 [K16791]
- Sox2 (117707753): transcription factor SOX-2 [K16796]
- Id2 (117717268): DNA-binding protein inhibitor ID-2 [K17693]
- Id3 (117709594): DNA-binding protein inhibitor ID-3 [K17694]
- Id4 (117713829): DNA-binding protein inhibitor ID-4 [K17695]
- Klf4 (117708647): Krueppel-like factor 4 isoform X1 [K17846]
- Myf5 (143435706): myogenic factor 5 [K18484]
- Zic3 (117694562): zinc finger protein ZIC 3 isoform X1 [K18487]
- Dlx5 (117720805): homeobox protein DLX-5 isoform X1 [K18489]
- Esx1 (117695061): homeobox protein ESX1 [K18491]
- Lhx5 (143437679): LIM/homeobox protein Lhx5 [K18493]
- Fgf2 (117706759): fibroblast growth factor 2 [K18497]
- Dusp9 (117695355): dual specificity protein phosphatase 9 [K18498; EC 3.1.3.16, 3.1.3.48]
- Skil (117706884): Ski-like protein [K18499]
- Inhbb (117716573): inhibin beta B chain [K22687]
- Inhbc (117696150): inhibin beta C chain [K22688]
- Inhbc (143436310): inhibin beta C chain [K22688]
- Inhbe (143436311): inhibin beta E chain [K22689]
- Smad3 (117699022): mothers against decapentaplegic homolog 3 isoform X1 [K23605]
- Smad3 (143439397): mothers against decapentaplegic homolog 3 [K23605]
